A KEGG organism pathway
Organism: Nocardiopsis akebiae (Prokaryotes > Bacteria > Actinomycetota > Nocardiopsis)
Derived from the reference map by orthology, which does not show that the pathway is active here.

Reaction sequence 1:
(1) Acetyl-CoA + Oxaloacetate <=> Citrate. Citrate + CoA <=> Acetyl-CoA + H2O + Oxaloacetate (R00351, EC 2.3.3.1). Catalysed by citrate synthase: KGD83_02960.
(2) Citrate <=> cis-Aconitate. Citrate <=> cis-Aconitate + H2O (R01325, EC 4.2.1.3). Catalysed by aconitate hydratase: KGD83_27090, acnA (KGD83_11270).
(3) cis-Aconitate <=> Isocitrate. Isocitrate <=> cis-Aconitate + H2O (R01900, EC 4.2.1.3). Catalysed by aconitate hydratase: KGD83_27090, acnA.
(4) Isocitrate => Glyoxylate. Isocitrate <=> Succinate + Glyoxylate (R00479, EC 4.1.3.1). Catalysed by isocitrate/methylisocitrate lyase: aceA (KGD83_18695).
(5) Acetyl-CoA + Glyoxylate <=> (S)-Malate. (S)-Malate + CoA <=> Acetyl-CoA + H2O + Glyoxylate (R00472, EC 2.3.3.9). Catalysed by malate synthase: aceB (KGD83_22310).
(6) (S)-Malate <=> Oxaloacetate. (S)-Malate + NAD+ <=> Oxaloacetate + NADH + H+ (R00342, EC 1.1.1.37). Catalysed by malate dehydrogenase: KGD83_21870.

Reaction sequence 2:
(1) Propanoyl-CoA => (S)-Methylmalonyl-CoA. ATP + Propanoyl-CoA + HCO3- <=> ADP + Orthophosphate + (S)-Methylmalonyl-CoA (R01859, EC 6.4.1.3). Catalysed by acetyl-CoA/propionyl-CoA/long-chain acyl-CoA carboxylase, biotin carboxylase, biotin carboxyl carrier protein: KGD83_05515; propionyl-CoA/long-chain acyl-CoA carboxylase carboxyl transferase subunit: KGD83_05525; acyl-CoA carboxylase epsilon subunit: KGD83_05520.
(2) (S)-Methylmalonyl-CoA => (R)-Methylmalonyl-CoA. (R)-Methylmalonyl-CoA <=> (S)-Methylmalonyl-CoA (R02765, EC 5.1.99.1). Catalysed by methylmalonyl-CoA/ethylmalonyl-CoA epimerase: mce (KGD83_24045).
(3) (R)-Methylmalonyl-CoA <=> Succinyl-CoA (R00833, EC 5.4.99.2). Catalysed by methylmalonyl-CoA mutase: scpA (KGD83_27515), KGD83_27520.

Further reactions:
  Acetyl-CoA => Acetoacetyl-CoA. 2 Acetyl-CoA <=> CoA + Acetoacetyl-CoA (R00238, EC 2.3.1.9). Catalysed by acetyl-CoA C-acetyltransferase: KGD83_24040, KGD83_25400, KGD83_04435.
  (2S)-Ethylmalonyl-CoA <=> (2R)-Ethylmalonyl-CoA (R09979, EC 5.1.99.1). Catalysed by methylmalonyl-CoA/ethylmalonyl-CoA epimerase: mce.
  Glycolate + Oxygen <=> Glyoxylate + Hydrogen peroxide (R00475, EC 1.1.3.15). Catalysed by glycolate dehydrogenase FAD-linked subunit: KGD83_22315, KGD83_15530; glycolate dehydrogenase FAD-binding subunit: KGD83_22320; glycolate dehydrogenase iron-sulfur subunit: KGD83_22325.
  Hydrogen peroxide => Oxygen. 2 Hydrogen peroxide <=> Oxygen + 2 H2O (R00009, EC 1.11.1.6). Catalysed by catalase: KGD83_00710, KGD83_02200, KGD83_12000.
  Glycine => L-Serine. 5,10-Methylenetetrahydrofolate + Glycine + H2O <=> Tetrahydrofolate + L-Serine (R00945, EC 2.1.2.1). Catalysed by glycine hydroxymethyltransferase: KGD83_23665.
  Glycine => Ammonia. Glycine + Tetrahydrofolate + NAD+ <=> 5,10-Methylenetetrahydrofolate + Ammonia + CO2 + NADH + H+ (R01221, EC 1.4.1.27). Catalysed by glycine cleavage system P protein (glycine dehydrogenase): gcvP (KGD83_18440); dihydrolipoyl dehydrogenase: lpdA (KGD83_20885), lpdA (KGD83_28200); glycine cleavage system T protein (aminomethyltransferase): gcvT (KGD83_23655); glycine cleavage system H protein: gcvH (KGD83_20365), gcvH (KGD83_23660).
  Glyoxylate => 2-Hydroxy-3-oxopropanoate. 2 Glyoxylate <=> 2-Hydroxy-3-oxopropanoate + CO2 (R00013, EC 4.1.1.47). Catalysed by tartronate-semialdehyde synthase: gcl (KGD83_22110).
  Formate <=> CO2. Formate + NAD+ <=> H+ + CO2 + NADH (R00519, EC 1.17.1.9). Catalysed by formate dehydrogenase major subunit: KGD83_00705; formate dehydrogenase iron-sulfur subunit: KGD83_00700.
  2-Oxoglutarate + Glyoxylate => 2-Hydroxy-3-oxoadipate. 2-Hydroxy-3-oxoadipate + CO2 <=> 2-Oxoglutarate + Glyoxylate (R00474, EC 2.2.1.5). Catalysed by multifunctional 2-oxoglutarate metabolism enzyme: KGD83_06805.
  Glycolate => Glyoxylate. Glycolate + Acceptor <=> Glyoxylate + Reduced acceptor (R00476, EC 1.1.99.14). Catalysed by glycolate dehydrogenase FAD-linked subunit: KGD83_22315, KGD83_15530; glycolate dehydrogenase FAD-binding subunit: KGD83_22320; glycolate dehydrogenase iron-sulfur subunit: KGD83_22325.
  L-Glutamate => L-Glutamine. ATP + L-Glutamate + Ammonia <=> ADP + Orthophosphate + L-Glutamine (R00253, EC 6.3.1.2). Catalysed by glutamine synthetase: glnA (KGD83_20945), KGD83_20995.
  Hydroxypyruvate <=> 2-Hydroxy-3-oxopropanoate (R01394, EC 5.3.1.22). Catalysed by hydroxypyruvate isomerase: KGD83_22120, KGD83_22860.
  D-Glycerate <=> 2-Hydroxy-3-oxopropanoate. D-Glycerate + NAD+ <=> 2-Hydroxy-3-oxopropanoate + NADH + H+ (R01745, EC 1.1.1.60). Catalysed by 2-hydroxy-3-oxopropionate reductase: KGD83_22115, KGD83_22855.
  D-Glycerate <=> 2-Hydroxy-3-oxopropanoate. D-Glycerate + NADP+ <=> 2-Hydroxy-3-oxopropanoate + NADPH + H+ (R01747, EC 1.1.1.60). Catalysed by 2-hydroxy-3-oxopropionate reductase: KGD83_22115, KGD83_22855.
  D-Glycerate => 2-Phospho-D-glycerate. D-Glycerate + ATP <=> 2-Phospho-D-glycerate + ADP (R08572, EC 2.7.1.165). Catalysed by glycerate 2-kinase: KGD83_20820.
  Acetate => Acetyl-CoA. ATP + Acetate + CoA <=> AMP + Diphosphate + Acetyl-CoA (R00235, EC 6.2.1.1). Catalysed by acetyl-CoA synthetase: KGD83_19375, KGD83_23640, acs (KGD83_00040), KGD83_14550.
  4-Hydroxy-2-oxoglutarate <=> Pyruvate + Glyoxylate (R00470, EC 4.1.3.42). Catalysed by 2-dehydro-3-deoxyphosphogluconate aldolase / (4S)-4-hydroxy-2-oxoglutarate aldolase: KGD83_18940, eda (KGD83_01455), eda (KGD83_08700).
  N-Formylderivatives => Formate. 10-Formyltetrahydrofolate + H2O <=> Formate + Tetrahydrofolate (R00944, EC 3.5.1.10). Catalysed by formyltetrahydrofolate deformylase: purU (KGD83_23745).
  meso-Tartaric acid <=> 2-Hydroxy-3-oxosuccinate. meso-Tartaric acid + NAD+ <=> 2-Hydroxy-3-oxosuccinate + NADH + H+ (R02545, EC 1.1.1.93). Catalysed by tartrate dehydrogenase/decarboxylase / D-malate dehydrogenase: KGD83_21470.
  (R,R)-Tartaric acid <=> 2-Hydroxy-3-oxosuccinate. (R,R)-Tartaric acid + NAD+ <=> 2-Hydroxy-3-oxosuccinate + NADH + H+ (R06180, EC 1.1.1.93). Catalysed by tartrate dehydrogenase/decarboxylase / D-malate dehydrogenase: KGD83_21470.

The pathway described above: Glyoxylate and dicarboxylate metabolism - Nocardiopsis akebiae
KEGG pathway nake00630
Class: Metabolism > Carbohydrate metabolism

Modules complete in this genome:
  Glyoxylate cycle (M00012)
  Propanoyl-CoA metabolism, propanoyl-CoA => succinyl-CoA (M00741)
  Glycine cleavage system (M00621)
